L-kynurenine degradation in Halobacillus litoralis

Class: Amino-acid degradation. Proteins placed by automatic annotation (unreviewed entries).

Sub-pathway: L-alanine and anthranilate from L-kynurenine
Step 1 of 1: kynureninase (EC 3.7.1.3). Genes: kynU (HLI_13970, A0A410MEU8)
  L-kynurenine + H2O = anthranilate + L-alanine + H(+) [RHEA:16813]
  3-hydroxy-L-kynurenine + H2O = 3-hydroxyanthranilate + L-alanine + H(+) [RHEA:25143]
Step 1 of 1: kynureninase (EC 3.7.1.3). Genes: kynU (GLV98_08885, A0A845ED25)
  3-hydroxy-L-kynurenine + H2O = 3-hydroxyanthranilate + L-alanine + H(+) [RHEA:25143]
  L-kynurenine + H2O = anthranilate + L-alanine + H(+) [RHEA:16813]
